Protein biosynthesis > ribosome biogenesis > large ribosomal subunit (LSU) > LSU processome > pre-60S ribosomal subunit nuclear assembly
Erigeron canadensis, MapMan bin assignment (PLAZA 5.0)

Identifier: 17.1.2.2.1
Parent bin: Protein biosynthesis > ribosome biogenesis > large ribosomal subunit (LSU) > LSU processome
Child terms with annotated genes: Protein biosynthesis > ribosome biogenesis > large ribosomal subunit (LSU) > LSU processome > pre-60S ribosomal subunit nuclear assembly > assembly factor (SSF1) (1); Protein biosynthesis > ribosome biogenesis > large ribosomal subunit (LSU) > LSU processome > pre-60S ribosomal subunit nuclear assembly > PES-BOP1-WDR12 (PeBoW) complex (3); Protein biosynthesis > ribosome biogenesis > large ribosomal subunit (LSU) > LSU processome > pre-60S ribosomal subunit nuclear assembly > ARPF2-ARRS1 assembly complex (2); Protein biosynthesis > ribosome biogenesis > large ribosomal subunit (LSU) > LSU processome > pre-60S ribosomal subunit nuclear assembly > assembly factor (NLE) (1); Protein biosynthesis > ribosome biogenesis > large ribosomal subunit (LSU) > LSU processome > pre-60S ribosomal subunit nuclear assembly > assembly factor (RID3) (3); Protein biosynthesis > ribosome biogenesis > large ribosomal subunit (LSU) > LSU processome > pre-60S ribosomal subunit nuclear assembly > regulatory GTPase (NOG1) (1); Protein biosynthesis > ribosome biogenesis > large ribosomal subunit (LSU) > LSU processome > pre-60S ribosomal subunit nuclear assembly > regulatory GTPase (NUG2) (1); Protein biosynthesis > ribosome biogenesis > large ribosomal subunit (LSU) > LSU processome > pre-60S ribosomal subunit nuclear assembly > assembly factor (NOP4) (1); Protein biosynthesis > ribosome biogenesis > large ribosomal subunit (LSU) > LSU processome > pre-60S ribosomal subunit nuclear assembly > assembly factor (NSA1) (1); Protein biosynthesis > ribosome biogenesis > large ribosomal subunit (LSU) > LSU processome > pre-60S ribosomal subunit nuclear assembly > assembly factor (RPF1) (1); Protein biosynthesis > ribosome biogenesis > large ribosomal subunit (LSU) > LSU processome > pre-60S ribosomal subunit nuclear assembly > assembly factor (EBP2) (2); Protein biosynthesis > ribosome biogenesis > large ribosomal subunit (LSU) > LSU processome > pre-60S ribosomal subunit nuclear assembly > assembly factor (NOP16) (1); Protein biosynthesis > ribosome biogenesis > large ribosomal subunit (LSU) > LSU processome > pre-60S ribosomal subunit nuclear assembly > assembly factor (NOP15) (1); Protein biosynthesis > ribosome biogenesis > large ribosomal subunit (LSU) > LSU processome > pre-60S ribosomal subunit nuclear assembly > assembly factor (SMO4) (1); Protein biosynthesis > ribosome biogenesis > large ribosomal subunit (LSU) > LSU processome > pre-60S ribosomal subunit nuclear assembly > regulatory GTPase (NUG1/NSN1) (2)

Protein biosynthesis > ribosome biogenesis > large ribosomal subunit (LSU) > LSU processome > pre-60S ribosomal subunit nuclear assembly > assembly factor (SSF1) (1):
ECA238G0492

Protein biosynthesis > ribosome biogenesis > large ribosomal subunit (LSU) > LSU processome > pre-60S ribosomal subunit nuclear assembly > PES-BOP1-WDR12 (PeBoW) complex (3):
ECA232G0694, ECA240G1354, ECA248G2726

Protein biosynthesis > ribosome biogenesis > large ribosomal subunit (LSU) > LSU processome > pre-60S ribosomal subunit nuclear assembly > ARPF2-ARRS1 assembly complex (2):
ECA233G2114, ECA247G0053

Protein biosynthesis > ribosome biogenesis > large ribosomal subunit (LSU) > LSU processome > pre-60S ribosomal subunit nuclear assembly > assembly factor (NLE) (1):
- ECA234G3512

Protein biosynthesis > ribosome biogenesis > large ribosomal subunit (LSU) > LSU processome > pre-60S ribosomal subunit nuclear assembly > assembly factor (RID3) (3):
ECA246G3545, ECA236G1837, ECA232G1214

Protein biosynthesis > ribosome biogenesis > large ribosomal subunit (LSU) > LSU processome > pre-60S ribosomal subunit nuclear assembly > regulatory GTPase (NOG1) (1):
ECA246G4618

Protein biosynthesis > ribosome biogenesis > large ribosomal subunit (LSU) > LSU processome > pre-60S ribosomal subunit nuclear assembly > regulatory GTPase (NUG2) (1):
ECA240G0083

Protein biosynthesis > ribosome biogenesis > large ribosomal subunit (LSU) > LSU processome > pre-60S ribosomal subunit nuclear assembly > assembly factor (NOP4) (1):
- ECA236G4812

Protein biosynthesis > ribosome biogenesis > large ribosomal subunit (LSU) > LSU processome > pre-60S ribosomal subunit nuclear assembly > assembly factor (NSA1) (1):
- ECA246G4485

Protein biosynthesis > ribosome biogenesis > large ribosomal subunit (LSU) > LSU processome > pre-60S ribosomal subunit nuclear assembly > assembly factor (RPF1) (1):
- ECA236G3056

Protein biosynthesis > ribosome biogenesis > large ribosomal subunit (LSU) > LSU processome > pre-60S ribosomal subunit nuclear assembly > assembly factor (EBP2) (2):
ECA233G5254 ECA234G0656

Protein biosynthesis > ribosome biogenesis > large ribosomal subunit (LSU) > LSU processome > pre-60S ribosomal subunit nuclear assembly > assembly factor (NOP16) (1):
- ECA236G5112

Protein biosynthesis > ribosome biogenesis > large ribosomal subunit (LSU) > LSU processome > pre-60S ribosomal subunit nuclear assembly > assembly factor (NOP15) (1):
ECA238G4124

Protein biosynthesis > ribosome biogenesis > large ribosomal subunit (LSU) > LSU processome > pre-60S ribosomal subunit nuclear assembly > assembly factor (SMO4) (1):
ECA238G3482

Protein biosynthesis > ribosome biogenesis > large ribosomal subunit (LSU) > LSU processome > pre-60S ribosomal subunit nuclear assembly > regulatory GTPase (NUG1/NSN1) (2):
- ECA248G3114
- ECA236G1159
